MapMan bin: Photosynthesis > photophosphorylation > photosystem II > photoprotection > non-photochemical quenching (NPQ) > LhcSR-dependent machinery
Species: Galdieria sulphuraria
Database: MapMan bin assignment (Mercator4 X4, Ensembl Plants 39)
Identifier: 1.1.1.5.1.1
Parent bin: Photosynthesis > photophosphorylation > photosystem II > photoprotection > non-photochemical quenching (NPQ)
Child terms with annotated genes: Photosynthesis > photophosphorylation > photosystem II > photoprotection > non-photochemical quenching (NPQ) > LhcSR-dependent machinery > LhcSR protein (8)

Photosynthesis > photophosphorylation > photosystem II > photoprotection > non-photochemical quenching (NPQ) > LhcSR-dependent machinery > LhcSR protein (8):
Gasu_11610, Gasu_11630, Gasu_15230, Gasu_15240, Gasu_29620, Gasu_37550, Gasu_57520, Gasu_64440
